A KEGG organism pathway
Organism: Streptomyces solicamelliae (Prokaryotes > Bacteria > Actinomycetota > Streptomyces)
The steps and any description are KEGG's general ones. This genome's genes are matched to them by orthology.

[Reaction sequence 1]
Step 1: 3-Phospho-D-glycerate => 3-Phosphonooxypyruvate. 3-Phospho-D-glycerate + NAD+ <=> 3-Phosphonooxypyruvate + NADH + H+ (R01513, EC 1.1.1.95). Catalysed by D-3-phosphoglycerate dehydrogenase / 2-oxoglutarate reductase: serA (ABZO31_23840).
Step 2: 3-Phosphonooxypyruvate => O-Phospho-L-serine. O-Phospho-L-serine + 2-Oxoglutarate <=> 3-Phosphonooxypyruvate + L-Glutamate (R04173, EC 2.6.1.52). Catalysed by phosphoserine aminotransferase: serC (ABZO31_14530), ABZO31_26685.
Step 3: O-Phospho-L-serine => L-Serine. O-Phospho-L-serine + H2O <=> L-Serine + Orthophosphate (R00582, EC 3.1.3.3). Catalysed by phosphoserine phosphatase: serB (ABZO31_06695).

[Reaction sequence 2]
Step 1: 5-Amino-6-(1-D-ribitylamino)uracil => 5-Amino-5-(4-hydroxybenzyl)-6-(D-ribitylimino)-5,6-dihydrouracil. 5-Amino-6-(1-D-ribitylamino)uracil + L-Tyrosine + S-Adenosyl-L-methionine <=> 5-Amino-5-(4-hydroxybenzyl)-6-(D-ribitylimino)-5,6-dihydrouracil + Iminoglycine + L-Methionine + 5'-Deoxyadenosine (R12161, EC 2.5.1.147). Catalysed by FO synthase: ABZO31_13925.
Step 2: 5-Amino-5-(4-hydroxybenzyl)-6-(D-ribitylimino)-5,6-dihydrouracil => 7,8-Didemethyl-8-hydroxy-5-deazariboflavin. 5-Amino-5-(4-hydroxybenzyl)-6-(D-ribitylimino)-5,6-dihydrouracil + S-Adenosyl-L-methionine <=> 7,8-Didemethyl-8-hydroxy-5-deazariboflavin + Ammonia + L-Methionine + 5'-Deoxyadenosine (R12162, EC 4.3.1.32). Catalysed by FO synthase: ABZO31_13925.
Step 3: New starting compound: (2S)-2-Phospholactate => (2S)-Lactyl-2-diphospho-5'-guanosine. (2S)-2-Phospholactate + GTP <=> (2S)-Lactyl-2-diphospho-5'-guanosine + Diphosphate (R09397, EC 2.7.7.68). Catalysed by 2-phospho-L-lactate/phosphoenolpyruvate guanylyltransferase: cofC (ABZO31_24125).
Step 4: (2S)-Lactyl-2-diphospho-5'-guanosine + 7,8-Didemethyl-8-hydroxy-5-deazariboflavin => Coenzyme F420-0. 7,8-Didemethyl-8-hydroxy-5-deazariboflavin + (2S)-Lactyl-2-diphospho-5'-guanosine <=> Coenzyme F420-0 + GMP (R09398, EC 2.7.8.28). Catalysed by LPPG:FO 2-phospho-L-lactate transferase: cofD (ABZO31_12725).
Step 5: Coenzyme F420-0 => Coenzyme F420-1. Coenzyme F420-0 + GTP + L-Glutamate <=> Coenzyme F420-1 + GDP + Orthophosphate (R09399, EC 6.3.2.31). Catalysed by dehydro coenzyme F420 reductase / coenzyme F420-0:L-glutamate ligase / coenzyme F420-1:gamma-L-glutamate ligase: ABZO31_12730.
Step 6: Coenzyme F420-1 => Coenzyme F420. Coenzyme F420-1 + GTP + L-Glutamate <=> Coenzyme F420 + GDP + Orthophosphate (R09400, EC 6.3.2.34). Catalysed by dehydro coenzyme F420 reductase / coenzyme F420-0:L-glutamate ligase / coenzyme F420-1:gamma-L-glutamate ligase: ABZO31_12730.

[Reaction sequence 3 (genes listed for only part of it)]
Step 1: D-Ribulose 5-phosphate + Formaldehyde => D-arabino-Hex-3-ulose 6-phosphate. Reaction R05338. No gene is listed for this step.
Step 2: D-arabino-Hex-3-ulose 6-phosphate => D-Fructose 6-phosphate. Reaction R05339. No gene is listed for this step.
Step 3: D-Fructose 6-phosphate => D-Fructose 1,6-bisphosphate. ATP + D-Fructose 6-phosphate <=> ADP + D-Fructose 1,6-bisphosphate (R00756, EC 2.7.1.11). Catalysed by ATP-dependent phosphofructokinase / diphosphate-dependent phosphofructokinase: ABZO31_03735, ABZO31_08355, ABZO31_23320.
Step 4: D-Fructose 1,6-bisphosphate <=> D-Glyceraldehyde 3-phosphate. D-Fructose 1,6-bisphosphate <=> Glycerone phosphate + D-Glyceraldehyde 3-phosphate (R01068, EC 4.1.2.13). Catalysed by fructose-bisphosphate aldolase, class II: ABZO31_15030, fbaA (ABZO31_17835).

[Further reactions]
Glycine => L-Serine. 5,10-Methylenetetrahydrofolate + Glycine + H2O <=> Tetrahydrofolate + L-Serine (R00945, EC 2.1.2.1). Catalysed by glycine hydroxymethyltransferase: glyA (ABZO31_20410), glyA (ABZO31_23020), glyA (ABZO31_23615).
2-Phospho-D-glycerate <=> Phosphoenolpyruvate. 2-Phospho-D-glycerate <=> Phosphoenolpyruvate + H2O (R00658, EC 4.2.1.11). Catalysed by enolase 1/2/3: eno (ABZO31_13090).
Phosphoenolpyruvate => Oxaloacetate. Orthophosphate + Oxaloacetate <=> H2O + Phosphoenolpyruvate + CO2 (R00345, EC 4.1.1.31). Catalysed by phosphoenolpyruvate carboxylase: ppc (ABZO31_13330).
Oxaloacetate => (S)-Malate. (S)-Malate + NAD+ <=> Oxaloacetate + NADH + H+ (R00342, EC 1.1.1.37). Catalysed by malate dehydrogenase: ABZO31_20365.
Acetate <=> Acetyl phosphate. ATP + Acetate <=> ADP + Acetyl phosphate (R00315, EC 2.7.2.1). Catalysed by acetate kinase: ABZO31_23310.
Acetyl phosphate <=> Acetyl-CoA. Acetyl-CoA + Orthophosphate <=> CoA + Acetyl phosphate (R00230, EC 2.3.1.8). Catalysed by phosphate acetyltransferase: pta (ABZO31_23315).
Acetate <=> Acetyl-CoA. ATP + Acetate + CoA <=> AMP + Diphosphate + Acetyl-CoA (R00235, EC 6.2.1.1). Catalysed by acetyl-CoA synthetase: acs (ABZO31_18170), ABZO31_26750.
(2R)-3-Sulfolactate => 3-Sulfopyruvate. (2R)-3-Sulfolactate + NAD+ <=> 3-Sulfopyruvate + NADH + H+ (R07136, EC 1.1.1.37). Catalysed by malate dehydrogenase: ABZO31_20365.
D-Fructose 1,6-bisphosphate => D-Fructose 6-phosphate. D-Fructose 1,6-bisphosphate + H2O <=> D-Fructose 6-phosphate + Orthophosphate (R00762, EC 3.1.3.11). Catalysed by fructose-1,6-bisphosphatase II: glpX (ABZO31_21635).
L-Serine => 5,10-Methylenetetrahydromethanopterin. L-Serine + 5,6,7,8-Tetrahydromethanopterin <=> 5,10-Methylenetetrahydromethanopterin + Glycine + H2O (R09099, EC 2.1.2.1). Catalysed by glycine hydroxymethyltransferase: glyA.
2-Phospho-D-glycerate <=> 3-Phospho-D-glycerate (R01518, EC 5.4.2.11). Catalysed by 2,3-bisphosphoglycerate-dependent phosphoglycerate mutase: ABZO31_15215.
Phosphoenolpyruvate => Enolpyruvoyl-2-diphospho-5'-guanosine. Phosphoenolpyruvate + GTP <=> Enolpyruvoyl-2-diphospho-5'-guanosine + Diphosphate (R12646, EC 2.7.7.105). Catalysed by 2-phospho-L-lactate/phosphoenolpyruvate guanylyltransferase: cofC.
Enolpyruvoyl-2-diphospho-5'-guanosine + 7,8-Didemethyl-8-hydroxy-5-deazariboflavin => Dehydro coenzyme F420-0. Enolpyruvoyl-2-diphospho-5'-guanosine + 7,8-Didemethyl-8-hydroxy-5-deazariboflavin <=> GMP + Dehydro coenzyme F420-0 (R12648, EC 2.7.8.28). Catalysed by LPPG:FO 2-phospho-L-lactate transferase: cofD.
Dehydro coenzyme F420-0 => Coenzyme F420-0. Coenzyme F420-0 + FMN <=> Dehydro coenzyme F420-0 + Reduced FMN (R12720, EC 1.3.8.17). Catalysed by dehydro coenzyme F420 reductase / coenzyme F420-0:L-glutamate ligase / coenzyme F420-1:gamma-L-glutamate ligase: ABZO31_12730.
S-(Hydroxymethyl)glutathione => S-Formylglutathione. S-(Hydroxymethyl)glutathione + NAD+ <=> S-Formylglutathione + NADH + H+ (R06983, EC 1.1.1.284). Catalysed by S-(hydroxymethyl)glutathione dehydrogenase / alcohol dehydrogenase: ABZO31_06060, ABZO31_09280, ABZO31_28855.

The pathway described above: Methane metabolism - Streptomyces solicamelliae
KEGG pathway ssoc00680
Class: Metabolism > Energy metabolism

[Modules complete in this genome]
Serine biosynthesis, glycerate-3P => serine (M00020)
